Organism: Listeria booriae. Proteins placed by automatic annotation (unreviewed entries).

Member: tRNA (guanine(46)-N(7))-methyltransferase (EC 2.1.1.33). Genes: trmB (EP57_14460, A0A099W2R8)
  guanosine(46) in tRNA + S-adenosyl-L-methionine = N(7)-methylguanosine(46) in tRNA + S-adenosyl-L-homocysteine [RHEA:42708]

Pathway: N(7)-methylguanine-tRNA biosynthesis (trna modification) in Listeria booriae.
